Organism: Populus trichocarpa
Source: MapMan bin assignment (PLAZA 5.0)

Genes assigned to this bin (2):
- LOC7474827 (DEAD-box ATP-dependent RNA helicase 21)
- LOC7493486 (DEAD-box ATP-dependent RNA helicase 21)

MapMan bin: RNA processing > pre-mRNA splicing > spliceosome assembly and disassembly > RNA helicase activities > RNA helicase (Prp28)
Identifier: 16.2.7.1.3
Parent bin: RNA processing > pre-mRNA splicing > spliceosome assembly and disassembly > RNA helicase activities
